Pathway: Purine metabolism - Egibacter rhizosphaerae
KEGG pathway erz00230
Organism: Egibacter rhizosphaerae (Prokaryotes > Bacteria > Actinomycetota > Egibacter)
Genes are placed on KEGG's reference pathway by orthology. The organism may not use every step.
Class: Metabolism > Nucleotide metabolism

[De novo purine biosynthesis, PRPP + glutamine => IMP (module M00048, complete in this genome)]
(1) 5-Phospho-alpha-D-ribose 1-diphosphate + L-Glutamine => 5-Phosphoribosylamine. 5-Phosphoribosylamine + Diphosphate + L-Glutamate <=> L-Glutamine + 5-Phospho-alpha-D-ribose 1-diphosphate + H2O (R01072, EC 2.4.2.14). Catalysed by amidophosphoribosyltransferase: purF (ER308_11820).
(2) 5-Phosphoribosylamine => 5'-Phosphoribosylglycinamide. ATP + 5-Phosphoribosylamine + Glycine <=> ADP + Orthophosphate + 5'-Phosphoribosylglycinamide (R04144, EC 6.3.4.13). Catalysed by phosphoribosylamine---glycine ligase: purD (ER308_11720).
(3) 5'-Phosphoribosylglycinamide => 5'-Phosphoribosyl-N-formylglycinamide. 10-Formyltetrahydrofolate + 5'-Phosphoribosylglycinamide <=> Tetrahydrofolate + 5'-Phosphoribosyl-N-formylglycinamide (R04325, EC 2.1.2.2). Catalysed by phosphoribosylglycinamide formyltransferase 1: ER308_14250.
(4) 5'-Phosphoribosyl-N-formylglycinamide => 2-(Formamido)-N1-(5'-phosphoribosyl)acetamidine. ATP + 5'-Phosphoribosyl-N-formylglycinamide + L-Glutamine + H2O <=> ADP + Orthophosphate + 2-(Formamido)-N1-(5'-phosphoribosyl)acetamidine + L-Glutamate (R04463, EC 6.3.5.3). Catalysed by phosphoribosylformylglycinamidine synthase subunit PurS: purS (ER308_11795); phosphoribosylformylglycinamidine synthase subunit PurQ / glutaminase: purQ (ER308_11805); phosphoribosylformylglycinamidine synthase subunit PurL: purL (ER308_11810).
(5) 2-(Formamido)-N1-(5'-phosphoribosyl)acetamidine => Aminoimidazole ribotide. ATP + 2-(Formamido)-N1-(5'-phosphoribosyl)acetamidine <=> ADP + Orthophosphate + Aminoimidazole ribotide (R04208, EC 6.3.3.1). Catalysed by phosphoribosylformylglycinamidine cyclo-ligase: ER308_11825.
(6) Aminoimidazole ribotide => 5-Carboxyamino-1-(5-phospho-D-ribosyl)imidazole. ATP + Aminoimidazole ribotide + HCO3- <=> ADP + Orthophosphate + 5-Carboxyamino-1-(5-phospho-D-ribosyl)imidazole (R07404, EC 6.3.4.18). Catalysed by 5-(carboxyamino)imidazole ribonucleotide synthase: ER308_16895.
(7) 5-Carboxyamino-1-(5-phospho-D-ribosyl)imidazole <=> 1-(5-Phospho-D-ribosyl)-5-amino-4-imidazolecarboxylate (R07405, EC 5.4.99.18). Catalysed by 5-(carboxyamino)imidazole ribonucleotide mutase: purE (ER308_16890).
(8) 1-(5-Phospho-D-ribosyl)-5-amino-4-imidazolecarboxylate <=> 1-(5'-Phosphoribosyl)-5-amino-4-(N-succinocarboxamide)-imidazole. ATP + 1-(5-Phospho-D-ribosyl)-5-amino-4-imidazolecarboxylate + L-Aspartate <=> ADP + Orthophosphate + 1-(5'-Phosphoribosyl)-5-amino-4-(N-succinocarboxamide)-imidazole (R04591, EC 6.3.2.6). Catalysed by phosphoribosylaminoimidazole-succinocarboxamide synthase: ER308_11790.
(9) 1-(5'-Phosphoribosyl)-5-amino-4-(N-succinocarboxamide)-imidazole <=> 1-(5'-Phosphoribosyl)-5-amino-4-imidazolecarboxamide. 1-(5'-Phosphoribosyl)-5-amino-4-(N-succinocarboxamide)-imidazole <=> Fumarate + 1-(5'-Phosphoribosyl)-5-amino-4-imidazolecarboxamide (R04559, EC 4.3.2.2). Catalysed by adenylosuccinate lyase: ER308_11740.
(10) 1-(5'-Phosphoribosyl)-5-amino-4-imidazolecarboxamide => 1-(5'-Phosphoribosyl)-5-formamido-4-imidazolecarboxamide. 10-Formyltetrahydrofolate + 1-(5'-Phosphoribosyl)-5-amino-4-imidazolecarboxamide <=> Tetrahydrofolate + 1-(5'-Phosphoribosyl)-5-formamido-4-imidazolecarboxamide (R04560, EC 2.1.2.3). Catalysed by phosphoribosylaminoimidazolecarboxamide formyltransferase / IMP cyclohydrolase: purH (ER308_14255).
(11) 1-(5'-Phosphoribosyl)-5-formamido-4-imidazolecarboxamide <=> IMP. IMP + H2O <=> 1-(5'-Phosphoribosyl)-5-formamido-4-imidazolecarboxamide (R01127, EC 3.5.4.10). Catalysed by phosphoribosylaminoimidazolecarboxamide formyltransferase / IMP cyclohydrolase: purH.

[Guanine ribonucleotide biosynthesis, IMP => GDP,GTP (module M00050, complete in this genome)]
(1) IMP => Xanthosine 5'-phosphate. IMP + NAD+ + H2O <=> Xanthosine 5'-phosphate + NADH + H+ (R01130, EC 1.1.1.205). Catalysed by IMP dehydrogenase: ER308_14180.
(2) Xanthosine 5'-phosphate => GMP. ATP + Xanthosine 5'-phosphate + Ammonia <=> AMP + Diphosphate + GMP (R01230, EC 6.3.5.2). Catalysed by GMP synthase (glutamine-hydrolysing): guaA (ER308_14200). Alternatively: ATP + Xanthosine 5'-phosphate + L-Glutamine + H2O <=> AMP + Diphosphate + GMP + L-Glutamate (R01231, EC 6.3.5.2). Catalysed by GMP synthase (glutamine-hydrolysing): guaA.
(3) GMP <=> GDP. ATP + GMP <=> ADP + GDP (R00332, EC 2.7.4.8). Catalysed by guanylate kinase: ER308_19525.
(4) GDP <=> GTP. ATP + GDP <=> ADP + GTP (R00330, EC 2.7.4.6). Catalysed by nucleoside-diphosphate kinase: ER308_03220.

[Adenine ribonucleotide biosynthesis, IMP => ADP,ATP (module M00049, complete in this genome)]
(1) IMP => N6-(1,2-Dicarboxyethyl)-AMP. GTP + IMP + L-Aspartate <=> GDP + Orthophosphate + N6-(1,2-Dicarboxyethyl)-AMP (R01135, EC 6.3.4.4). Catalysed by adenylosuccinate synthase: ER308_11715.
(2) N6-(1,2-Dicarboxyethyl)-AMP => AMP. N6-(1,2-Dicarboxyethyl)-AMP <=> Fumarate + AMP (R01083, EC 4.3.2.2). Catalysed by adenylosuccinate lyase: ER308_11740.
(3) AMP <=> ADP. ATP + AMP <=> 2 ADP (R00127, EC 2.7.4.3). Catalysed by adenylate kinase: ER308_13460.
(4) ADP <=> ATP. ATP + NDP <=> ADP + Nucleoside triphosphate (R00331, EC 2.7.4.6). Catalysed by nucleoside-diphosphate kinase: ER308_03220.

[Deoxyribonucleotide biosynthesis, ADP/GDP/CDP/UDP => dATP/dGTP/dCTP/dUTP (module M00053, partly present)]
(1) ADP => dADP. dADP + Thioredoxin disulfide + H2O <=> Thioredoxin + ADP (R02017, EC 1.17.4.1). Catalysed by ribonucleoside-diphosphate reductase alpha chain: ER308_18095.
(2) dADP <=> dATP. ATP + dADP <=> ADP + dATP (R01137, EC 2.7.4.6). Catalysed by nucleoside-diphosphate kinase: ER308_03220.
(3) New starting compound: GDP => dGDP. dGDP + Thioredoxin disulfide + H2O <=> GDP + Thioredoxin (R02019, EC 1.17.4.1). Catalysed by ribonucleoside-diphosphate reductase alpha chain: ER308_18095.
(4) dGDP <=> dGTP. ATP + dGDP <=> ADP + dGTP (R01857, EC 2.7.4.6). Catalysed by nucleoside-diphosphate kinase: ER308_03220.
(5) New starting compound: CDP => dCDP. dCDP + Thioredoxin disulfide + H2O <=> Thioredoxin + CDP (R02024, EC 1.17.4.1). Catalysed by ribonucleoside-diphosphate reductase alpha chain: ER308_18095.
(6) dCDP => dCTP. ATP + dCDP <=> ADP + dCTP (R02326, EC 2.7.4.6). Catalysed by nucleoside-diphosphate kinase: ER308_03220.
(7) New starting compound: UDP => dUDP. dUDP + Thioredoxin disulfide + H2O <=> Thioredoxin + UDP (R02018, EC 1.17.4.1). Catalysed by ribonucleoside-diphosphate reductase alpha chain: ER308_18095.
(8) dUDP => dUTP. ATP + dUDP <=> ADP + dUTP (R02331, EC 2.7.4.6). Catalysed by nucleoside-diphosphate kinase: ER308_03220.

[Purine degradation, xanthine => urea (module M00546, partly present)]
(1) Xanthine => Urate. Reaction R02103 or R02107. No gene is listed for this step.
(2) Urate => 5-Hydroxyisourate. Urate + Oxygen + H2O <=> 5-Hydroxyisourate + Hydrogen peroxide (R02106, EC 1.7.3.3). Catalysed by urate oxidase: pucL (ER308_09430).
(3) 5-Hydroxyisourate => 5-Hydroxy-2-oxo-4-ureido-2,5-dihydro-1H-imidazole-5-carboxylate. 5-Hydroxyisourate + H2O <=> 5-Hydroxy-2-oxo-4-ureido-2,5-dihydro-1H-imidazole-5-carboxylate (R06601, EC 3.5.2.17). Catalysed by 5-hydroxyisourate hydrolase: uraH (ER308_09425).
(4) 5-Hydroxy-2-oxo-4-ureido-2,5-dihydro-1H-imidazole-5-carboxylate => (S)-Allantoin. Reaction R06604. No gene is listed for this step.
(5) (S)-Allantoin <=> Allantoate. (S)-Allantoin + H2O <=> Allantoate (R02425, EC 3.5.2.5). Catalysed by allantoinase: allB (ER308_09415).
(6) Allantoate <=> Urea. Allantoate + H2O <=> (S)-Ureidoglycolate + Urea (R02422, EC 3.5.3.4). Catalysed by allantoicase: alc (ER308_09420).

[Adenine ribonucleotide degradation, AMP => Urate (module M00958, partly present)]
(1) AMP => IMP. Reaction R00181. No gene is listed for this step.
(2) IMP => Inosine. IMP + H2O <=> Inosine + Orthophosphate (R01126, EC 3.1.3.5). Catalysed by 5'-nucleotidase: ER308_11885; 5'/3'-nucleotidase: ER308_14670; 5'-nucleotidase / UDP-sugar diphosphatase: ER308_17430, ER308_10040.
(3) From the substrate of step 1: AMP => Adenosine. AMP + H2O <=> Adenosine + Orthophosphate (R00183, EC 3.1.3.5). Catalysed by 5'-nucleotidase: ER308_11885; 5'/3'-nucleotidase: ER308_14670; 5'-nucleotidase / UDP-sugar diphosphatase: ER308_17430, ER308_10040.
(4) Adenosine => Inosine. Adenosine + H2O <=> Inosine + Ammonia (R01560, EC 3.5.4.4). Catalysed by adenosine deaminase: ER308_03610; purine-nucleoside/S-methyl-5'-thioadenosine phosphorylase / adenosine deaminase: ER308_00105.
(5) Inosine <=> Hypoxanthine. Inosine + Orthophosphate <=> Hypoxanthine + alpha-D-Ribose 1-phosphate (R01863, EC 2.4.2.1). Catalysed by purine-nucleoside phosphorylase: ER308_06385; purine-nucleoside/S-methyl-5'-thioadenosine phosphorylase / adenosine deaminase: ER308_00105.
(6) Hypoxanthine => Xanthine. Reaction R01768 or R01769. No gene is listed for this step.
(7) Xanthine => Urate. Reaction R02103 or R02107. No gene is listed for this step.

[Guanine ribonucleotide degradation, GMP => Urate (module M00959, partly present)]
(1) GMP => Guanosine. GMP + H2O <=> Guanosine + Orthophosphate (R01227, EC 3.1.3.5). Catalysed by 5'-nucleotidase: ER308_11885; 5'/3'-nucleotidase: ER308_14670; 5'-nucleotidase / UDP-sugar diphosphatase: ER308_17430, ER308_10040.
(2) Guanosine <=> Guanine. Guanosine + Orthophosphate <=> Guanine + alpha-D-Ribose 1-phosphate (R02147, EC 2.4.2.1). Catalysed by purine-nucleoside phosphorylase: ER308_06385; purine-nucleoside/S-methyl-5'-thioadenosine phosphorylase / adenosine deaminase: ER308_00105.
(3) Guanine => Xanthine. Reaction R01676. No gene is listed for this step.
(4) Xanthine => Urate. Reaction R02103 or R02107. No gene is listed for this step.

[Further reactions]
- D-Ribose 5-phosphate => 5-Phospho-alpha-D-ribose 1-diphosphate. ATP + D-Ribose 5-phosphate <=> AMP + 5-Phospho-alpha-D-ribose 1-diphosphate (R01049, EC 2.7.6.1). Catalysed by ribose-phosphate pyrophosphokinase: prs (ER308_16980), prs (ER308_17040).
- Hypoxanthine => IMP. IMP + Diphosphate <=> Hypoxanthine + 5-Phospho-alpha-D-ribose 1-diphosphate (R01132, EC 2.4.2.8). Catalysed by hypoxanthine phosphoribosyltransferase: hpt (ER308_06820).
- Adenine <=> Deoxyadenosine. Deoxyadenosine + Orthophosphate <=> Adenine + 2-Deoxy-D-ribose 1-phosphate (R02557, EC 2.4.2.1). Catalysed by purine-nucleoside phosphorylase: ER308_06385.
- dAMP <=> dADP. ATP + dAMP <=> ADP + dADP (R01547, EC 2.7.4.3). Catalysed by adenylate kinase: ER308_13460.
- dAMP <=> Deoxyadenosine. dAMP + H2O <=> Deoxyadenosine + Orthophosphate (R02088, EC 3.1.3.5). Catalysed by 5'-nucleotidase: ER308_11885; 5'/3'-nucleotidase: ER308_14670; 5'-nucleotidase / UDP-sugar diphosphatase: ER308_17430, ER308_10040.
- Deoxyadenosine => Deoxyinosine. Deoxyadenosine + H2O <=> Deoxyinosine + Ammonia (R02556, EC 3.5.4.4). Catalysed by adenosine deaminase: ER308_03610.
- Deoxyinosine <=> Hypoxanthine. Deoxyinosine + Orthophosphate <=> Hypoxanthine + 2-Deoxy-D-ribose 1-phosphate (R02748, EC 2.4.2.1). Catalysed by purine-nucleoside phosphorylase: ER308_06385.
- Inosine => Hypoxanthine. Inosine + H2O <=> Hypoxanthine + D-Ribose (R01770, EC 3.2.2.2). Catalysed by inosine/uridine nucleosidase: ER308_07935.
- Adenosine <=> AMP. ATP + Adenosine <=> ADP + AMP (R00185, EC 2.7.1.20). Catalysed by adenosine kinase: ER308_18510.
- Adenosine <=> Adenine. Adenosine + Orthophosphate <=> Adenine + alpha-D-Ribose 1-phosphate (R01561, EC 2.4.2.1). Catalysed by purine-nucleoside phosphorylase: ER308_06385; purine-nucleoside/S-methyl-5'-thioadenosine phosphorylase / adenosine deaminase: ER308_00105.
- Xanthine => Xanthosine 5'-phosphate. Xanthosine 5'-phosphate + Diphosphate <=> Xanthine + 5-Phospho-alpha-D-ribose 1-diphosphate (R02142, EC 2.4.2.8). Catalysed by hypoxanthine phosphoribosyltransferase: hpt.
- Xanthosine 5'-phosphate => Xanthosine. Xanthosine 5'-phosphate + H2O <=> Xanthosine + Orthophosphate (R02719, EC 3.1.3.5). Catalysed by 5'-nucleotidase: ER308_11885; 5'/3'-nucleotidase: ER308_14670; 5'-nucleotidase / UDP-sugar diphosphatase: ER308_17430, ER308_10040.
- Xanthosine <=> Xanthine. Xanthosine + Orthophosphate <=> Xanthine + alpha-D-Ribose 1-phosphate (R02297, EC 2.4.2.1). Catalysed by purine-nucleoside phosphorylase: ER308_06385.
- (S)-Allantoin <=> (R)(-)-Allantoin (R03925, EC 5.1.99.3). Catalysed by allantoin racemase: ER308_15570.
- Urea => HCO3- + Ammonia. Urea + 2 H2O <=> HCO3- + 2 Ammonia (R13420, EC 3.5.1.5). Catalysed by urease subunit gamma: ER308_09335.
- Carbamoyl phosphate => HCO3- + Ammonia. ATP + Ammonia + HCO3- <=> ADP + Carbamoyl phosphate + H2O (R00150, EC 2.7.2.2). Catalysed by carbamate kinase: ER308_05760.
- ADP => P1,P4-Bis(5'-adenosyl)tetraphosphate. ADP + ATP <=> Orthophosphate + P1,P4-Bis(5'-adenosyl)tetraphosphate (R00126, EC 2.7.7.53). Catalysed by ATP adenylyltransferase: ER308_19020.
- ATP => ADP. ATP + H2O <=> ADP + Orthophosphate (R00086, EC 3.6.1.15). Catalysed by nucleoside-triphosphatase: ER308_16170.
- ATP => 3',5'-Cyclic AMP. ATP <=> 3',5'-Cyclic AMP + Diphosphate (R00089, EC 4.6.1.1). Catalysed by adenylate cyclase: ER308_11195.
- GMP => IMP. IMP + Ammonia + NADP+ <=> GMP + NADPH + H+ (R01134, EC 1.7.1.7). Catalysed by GMP reductase: ER308_18320.
- Guanine => GMP. GMP + Diphosphate <=> Guanine + 5-Phospho-alpha-D-ribose 1-diphosphate (R01229, EC 2.4.2.8). Catalysed by hypoxanthine phosphoribosyltransferase: hpt.
- dGTP => dGMP. dGTP + H2O <=> dGMP + Diphosphate (R01855, EC 3.6.1.-). Catalysed by XTP/dITP diphosphohydrolase: rdgB (ER308_03685).
- dGMP <=> Deoxyguanosine. dGMP + H2O <=> Deoxyguanosine + Orthophosphate (R01968, EC 3.1.3.5). Catalysed by 5'-nucleotidase: ER308_11885; 5'/3'-nucleotidase: ER308_14670; 5'-nucleotidase / UDP-sugar diphosphatase: ER308_17430, ER308_10040.
- dGMP <=> dGDP. ATP + dGMP <=> ADP + dGDP (R02090, EC 2.7.4.8). Catalysed by guanylate kinase: ER308_19525.
- N6-Succino-2-amino-2'-deoxyadenylate => dZMP. N6-Succino-2-amino-2'-deoxyadenylate <=> dZMP + Fumarate (R12851, EC 4.3.2.2). Catalysed by adenylosuccinate lyase: ER308_11740.
- dZMP => dZDP. dZMP + ATP <=> dZDP + ADP (R12852, EC 2.7.4.8). Catalysed by guanylate kinase: ER308_19525.
- dZDP => dZTP. dZDP + ATP <=> dZTP + ADP (R12853, EC 2.7.4.6). Catalysed by nucleoside-diphosphate kinase: ER308_03220.
- Deoxyguanosine <=> Guanine. Deoxyguanosine + Orthophosphate <=> Guanine + 2-Deoxy-D-ribose 1-phosphate (R01969, EC 2.4.2.1). Catalysed by purine-nucleoside phosphorylase: ER308_06385.
- dGTP => Deoxyguanosine. dGTP + H2O <=> Deoxyguanosine + Triphosphate (R01856, EC 3.1.5.1). Catalysed by dGTPase: ER308_07015, ER308_02855, dgt (ER308_15970).
- GTP => Guanosine 3'-diphosphate 5'-triphosphate. ATP + GTP <=> AMP + Guanosine 3'-diphosphate 5'-triphosphate (R00429, EC 2.7.6.5). Catalysed by GTP diphosphokinase / guanosine-3',5'-bis(diphosphate) 3'-diphosphatase: ER308_19125.
- Guanosine 3'-diphosphate 5'-triphosphate <=> Guanosine 3',5'-bis(diphosphate). Guanosine 3'-diphosphate 5'-triphosphate + H2O <=> Guanosine 3',5'-bis(diphosphate) + Orthophosphate (R03409, EC 3.6.1.11, 3.6.1.40). Catalysed by exopolyphosphatase / guanosine-5'-triphosphate,3'-diphosphate pyrophosphatase: ER308_21075, ER308_17115.
- Guanosine 3',5'-bis(diphosphate) <=> GDP. Guanosine 3',5'-bis(diphosphate) + H2O <=> GDP + Diphosphate (R00336, EC 3.1.7.2). Catalysed by GTP diphosphokinase / guanosine-3',5'-bis(diphosphate) 3'-diphosphatase: ER308_19125.
- GTP => 3',5'-Cyclic GMP. GTP <=> 3',5'-Cyclic GMP + Diphosphate (R00434, EC 4.6.1.1). Catalysed by adenylate cyclase: ER308_11195.
- IDP <=> ITP. ATP + IDP <=> ADP + ITP (R00722, EC 2.7.4.6). Catalysed by nucleoside-diphosphate kinase: ER308_03220.
- ITP => IMP. ITP + H2O <=> IMP + Diphosphate (R00720, EC 3.6.1.66). Catalysed by XTP/dITP diphosphohydrolase: rdgB.
- alpha-D-Ribose 1-phosphate <=> D-Ribose 5-phosphate (R01057, EC 5.4.2.2). Catalysed by phosphoglucomutase: ER308_05650.
- XTP => Xanthosine 5'-phosphate. XTP + H2O <=> Xanthosine 5'-phosphate + Diphosphate (R02720, EC 3.6.1.66). Catalysed by XTP/dITP diphosphohydrolase: rdgB.
- dIDP <=> dITP. ATP + dIDP <=> ADP + dITP (R03530, EC 2.7.4.6). Catalysed by nucleoside-diphosphate kinase: ER308_03220.
- dITP => 2'-Deoxyinosine 5'-phosphate. dITP + H2O <=> 2'-Deoxyinosine 5'-phosphate + Diphosphate (R03531, EC 3.6.1.66). Catalysed by XTP/dITP diphosphohydrolase: rdgB.
- 3'-AMP => Adenosine. 3'-AMP + H2O <=> Adenosine + Orthophosphate (R01562, EC 3.1.3.6). Catalysed by 5'/3'-nucleotidase: ER308_14670.
- Guanosine 3'-phosphate => Guanosine. Guanosine 3'-phosphate + H2O <=> Guanosine + Orthophosphate (R02148, EC 3.1.3.6). Catalysed by 5'/3'-nucleotidase: ER308_14670.
- Sulfate => Adenylyl sulfate. ATP + Sulfate <=> Diphosphate + Adenylyl sulfate (R00529, EC 2.7.7.4). Catalysed by sulfate adenylyltransferase subunit 1: ER308_15935; sulfate adenylyltransferase subunit 2: cysD (ER308_15930).
- Adenylyl sulfate => 3'-Phosphoadenylyl sulfate. ATP + Adenylyl sulfate <=> ADP + 3'-Phosphoadenylyl sulfate (R00509, EC 2.7.1.25). Catalysed by adenylylsulfate kinase: cysC (ER308_14445).
- Adenylyl sulfate => P1,P4-Bis(5'-adenosyl)tetraphosphate. Adenylyl sulfate + ATP <=> Sulfate + P1,P4-Bis(5'-adenosyl)tetraphosphate (R01618, EC 2.7.7.53). Catalysed by ATP adenylyltransferase: ER308_19020.

[Modules complete in this genome]
- De novo purine biosynthesis, PRPP + glutamine => IMP (M00048)
- Adenine ribonucleotide biosynthesis, IMP => ADP,ATP (M00049)
- Guanine ribonucleotide biosynthesis, IMP => GDP,GTP (M00050)
- PRPP biosynthesis, ribose-5P => PRPP (M00005)
